Purine nucleoside salvage in Bacillus methanolicus MGA3

Class: Purine metabolism. Proteins placed by automatic annotation (unreviewed entries).

Member: purine-nucleoside phosphorylase (EC 2.4.2.1). Genes: punA (BMMGA3_11095, I3EA52)
  a purine 2'-deoxy-D-ribonucleoside + phosphate = a purine nucleobase + 2-deoxy-alpha-D-ribose 1-phosphate [RHEA:36431]
